D-alanine biosynthesis in Nocardia alba

Class: Amino-acid biosynthesis. Proteins placed by automatic annotation (unreviewed entries).

Sub-pathway: D-alanine from L-alanine
Step 1 of 1: alanine racemase (EC 5.1.1.1). Genes: DFR71_5022 (A0A4R1FJ48)
  L-alanine = D-alanine [RHEA:20249]
